Ubiquinone and other terpenoid-quinone biosynthesis in unclassified Gemmiger (metagenomic species pangenome msp_0456)
Subsystem of Gut microbiome atlas model msp_0456, a genome-scale metabolic model of unclassified Gemmiger (metagenomic species pangenome msp_0456). It holds 5 reactions.
The model file names no subsystems; reactions are grouped by the subsystem or pathway that their identifiers have in BiGG, VMH, KEGG or MetaCyc, so a group may be only a fragment of its pathway.

1. L-Tyrosine:2-oxoglutarate aminotransferase (rxn00527), EC 2.6.1.1, 2.6.1.1, 2.6.1.9, 2.6.1.5, 2.6.1.57, 2.6.1.9
   2-Oxoglutarate + L-Tyrosine <=> L-Glutamate + p-hydroxyphenylpyruvate  (cytosol)

2. rxn03397, EC 2.1.1.-
   S-Adenosyl-L-methionine + 2-Octaprenyl-6-methoxy-1,4-benzoquinone => S-Adenosyl-homocysteine + H+ + 2-Octaprenyl-3-methyl-6-methoxy-1,4-benzoquinone  (cytosol)

3. rxn04674, EC 2.1.1.-
   S-Adenosyl-L-methionine + Demethylphylloquinone => S-Adenosyl-homocysteine + H+ + Vitamin K1  (cytosol)

4. s-adenosylmethione:2-demethylmenaquinol methyltransferase (rxn06831), EC 2.1.1.-
   S-Adenosyl-L-methionine + H+ + 2dmmq7 => S-Adenosyl-homocysteine + mql7  (cytosol)

5. 2-succinyl-6-hydroxy-2,4-cyclohexadiene-1-carboxylate synthase (rxn11703), EC 4.2.99.20
   2-Succinyl-5-enolpyruvyl-6-hydroxy-3-cyclohexene-1-carboxylate => Pyruvate + SHCHC  (cytosol)